Leading strand synthesis

Organism: Oryza glaberrima
Source: Plant Reactome R-OGL-9675815

Inferred computationally, by protein orthology, from the curated rice pathway; names of forms and residue numbers follow that pathway's proteins.

Parent pathway: DNA strand Elongation

Steps in order:

1. Binding of RFC
Inputs: RNA primer:origin duplex:DNA primer + RFC heteropentamer
Outputs: RFC heteropentamer:RNA primer:DNA primer:origin duplex
Location: nucleoplasm
Where:
  RNA primer:origin duplex:DNA primer = complex of DNA primer, RNA primer:origin duplex:DNA polymerase alpha:primase complex
  RNA primer:origin duplex:DNA polymerase alpha:primase complex = complex of RNA primer, origin of replication, DNA polymerase alpha:primase
  DNA polymerase alpha:primase = complex of ORGLA01G0324300, LOC127758218, LOC127779265, Ghost homologue of POLA4
  RFC heteropentamer = complex of LOC127754501, LOC127756605, ORGLA02G0297900, LOC127771083, LOC127764996
  RFC heteropentamer:RNA primer:DNA primer:origin duplex = complex of RFC heteropentamer, RNA primer:origin duplex:DNA primer
Follows, from another pathway: Synthesis of 20 nucelotide primer at origin (in DNA replication Initiation)
Leads to: step 2

2. Formation of sliding clamp
Inputs: RFC heteropentamer:RNA primer:DNA primer:origin duplex + PCNA homotrimer + ATP
Outputs: ADP + RFC heteropentamer:RNA primer:DNA primer:origin duplex:PCNA homotrimer
Location: nucleoplasm
Where:
  PCNA homotrimer = complex of 3 ORGLA02G0316700
  RFC heteropentamer:RNA primer:DNA primer:origin duplex:PCNA homotrimer = complex of RFC heteropentamer, RNA primer:origin duplex:DNA primer, PCNA homotrimer
Leads to: step 3

3. Dissociation of RFC after sliding clamp formation
Inputs: RFC heteropentamer:RNA primer:DNA primer:origin duplex:PCNA homotrimer
Outputs: RFC heteropentamer + RNA primer:DNA primer:origin duplex:PCNA homotrimer
Location: nucleoplasm
Where:
  RNA primer:DNA primer:origin duplex:PCNA homotrimer = complex of RNA primer:origin duplex:DNA primer, PCNA homotrimer
Leads to: step 4

4. Formation of Processive complex
Inputs: RNA primer:DNA primer:origin duplex:PCNA homotrimer + DNA polymerase delta tetramer
Outputs: Processive complex
Location: nucleoplasm
Where:
  DNA polymerase delta tetramer = complex of LOC127753908, LOC127765595, Ghost homologue of POLD3, LOC127783905
  Processive complex = complex of DNA polymerase delta tetramer, RNA primer:DNA primer:origin duplex:PCNA homotrimer
Leads on, in another pathway, to: Formation of Okazaki fragments (in Lagging strand synthesis)

Genes (12): LOC127753908, LOC127754501, LOC127756605, LOC127758218, LOC127764996, LOC127765595, LOC127771083, LOC127779265, LOC127783905, ORGLA01G0324300, ORGLA02G0297900, ORGLA02G0316700